Organism: Jiella pacifica. Proteins placed by automatic annotation (unreviewed entries).

Sub-pathway: L-tryptophan from chorismate
Step 1 of 5: anthranilate synthase (EC 4.1.3.27). Genes: GTK09_04050 (A0A6N9SXS7)
  chorismate + L-glutamine = anthranilate + pyruvate + L-glutamate + H(+) [RHEA:21732]
Step 2 of 5: anthranilate phosphoribosyltransferase (EC 2.4.2.18). Genes: trpD (GTK09_14450, A0A6N9T2N4)
  N-(5-phospho-beta-D-ribosyl)anthranilate + diphosphate = 5-phospho-alpha-D-ribose 1-diphosphate + anthranilate [RHEA:11768]
Step 3 of 5: phosphoribosylanthranilate isomerase (EC 5.3.1.24). Genes: trpF (GTK09_05945, A0A6N9T1P3)
  N-(5-phospho-beta-D-ribosyl)anthranilate = 1-(2-carboxyphenylamino)-1-deoxy-D-ribulose 5-phosphate [RHEA:21540]
Step 4 of 5: indole-3-glycerol-phosphate synthase (EC 4.1.1.48). Genes: trpC (GTK09_14455, A0A6N9T2N9)
  1-(2-carboxyphenylamino)-1-deoxy-D-ribulose 5-phosphate + H(+) = (1S,2R)-1-C-(indol-3-yl)glycerol 3-phosphate + CO2 + H2O [RHEA:23476]
Step 5 of 5: tryptophan synthase (EC 4.2.1.20). Genes: trpB (GTK09_05950, A0A6N9SY67), trpA (GTK09_05970, A0A6N9SYS5)
  (1S,2R)-1-C-(indol-3-yl)glycerol 3-phosphate + L-serine = D-glyceraldehyde 3-phosphate + L-tryptophan + H2O [RHEA:10532]

Pathway: L-tryptophan biosynthesis (amino-acid biosynthesis) in Jiella pacifica.
